One subsystem of EMBL GEMs Pseudovibrio stylochi UST20140214 052, a genome-scale metabolic model of Pseudovibrio stylochi UST20140214 052: 3 reactions and 2 genes.
The model file names no subsystems; reactions are grouped by the subsystem or pathway that their identifiers have in BiGG, VMH, KEGG or MetaCyc, so a group may be only a fragment of its pathway.

- 2 Glyoxylate + H+ → 2-Hydroxy-3-oxopropanoate + CO2 in the cytosol. Glyoxalate carboligase (EC 4.1.1.47), encoded by WP_068088066.1.
- Glyoxylate + H+ + Nicotinamide adenine dinucleotide - reduced → Glycolate + Nicotinamide adenine dinucleotide in the cytosol. Glycolate dehydrogenase (NAD) (EC 1.1.1.79), encoded by WP_068083332.1.
- Glyoxylate + H+ + Nicotinamide adenine dinucleotide phosphate - reduced → Glycolate + Nicotinamide adenine dinucleotide phosphate in the cytosol. Glycolate dehydrogenase (NADP) (EC 1.1.1.79), encoded by WP_068083332.1.

Genes: WP_068088066.1, WP_068083332.1

Subsystem: Glyoxylate Metabolism